# Cytoskeleton organisation > microfilament network > actin polymerisation > SCAR/WAVE ARP2/3-activating complex

Organism: Zostera marina
Source: MapMan bin assignment (PLAZA 5.0)

Cytoskeleton organisation > microfilament network > actin polymerisation > SCAR/WAVE ARP2/3-activating complex > component PIROGI (1):
- Zosma06g19690

Cytoskeleton organisation > microfilament network > actin polymerisation > SCAR/WAVE ARP2/3-activating complex > component NAP1 (1):
- Zosma05g20160

Cytoskeleton organisation > microfilament network > actin polymerisation > SCAR/WAVE ARP2/3-activating complex > component BRK1 (1):
- Zosma06g20920

Cytoskeleton organisation > microfilament network > actin polymerisation > SCAR/WAVE ARP2/3-activating complex > component SCAR (4):
Zosma02g21910 Zosma05g25920 Zosma06g00170 Zosma06g30750

Cytoskeleton organisation > microfilament network > actin polymerisation > SCAR/WAVE ARP2/3-activating complex > component ABIL (6):
Zosma01g00700, Zosma01g00730, Zosma01g09480, Zosma05g03610, Zosma05g11970, Zosma06g12700

Identifier: 20.2.2.2
Parent bin: Cytoskeleton organisation > microfilament network > actin polymerisation
Child terms with annotated genes: Cytoskeleton organisation > microfilament network > actin polymerisation > SCAR/WAVE ARP2/3-activating complex > component PIROGI (1); Cytoskeleton organisation > microfilament network > actin polymerisation > SCAR/WAVE ARP2/3-activating complex > component NAP1 (1); Cytoskeleton organisation > microfilament network > actin polymerisation > SCAR/WAVE ARP2/3-activating complex > component BRK1 (1); Cytoskeleton organisation > microfilament network > actin polymerisation > SCAR/WAVE ARP2/3-activating complex > component SCAR (4); Cytoskeleton organisation > microfilament network > actin polymerisation > SCAR/WAVE ARP2/3-activating complex > component ABIL (6)
